Reactions with no subsystem in Candidatus Gastranaerophilales bacterium HUM 2 / Candidatus Melainabacteria bacterium MEL.A1 (metagenomic species pangenome msp_0819) (part 1 of 3)
Subsystem of Gut microbiome atlas model msp_0819, a genome-scale metabolic model of Candidatus Gastranaerophilales bacterium HUM 2 / Candidatus Melainabacteria bacterium MEL.A1 (metagenomic species pangenome msp_0819). It holds 429 reactions.

reaction | equation | compartment | EC | gene rule | PMID
rxn00106: Triphosphate phosphohydrolase | Phosphate + PPi → H2O + Triphosphate | cytosol | 3.6.1.25, 3.6.1.1 | - | -
rxn10052: adenylate kinase (Inorganic triphosphate) | AMP + H+ + Triphosphate ⇌ ADP + PPi | cytosol | 2.7.4.3 | - | -
rxn00137: Adenosine 3',5'-bisphosphate 3'(2')-phosphohydrolase | H2O + Adenosine 3-5-bisphosphate → Phosphate + AMP + H+ | cytosol | 3.1.3.7 | - | -
rxn00559: D-Mannose-6-phosphate ketol-isomerase | D-mannose-6-phosphate ⇌ D-fructose-6-phosphate | cytosol | 5.3.1.8 | - | -
rxn00551: Pyrophosphate:D-fructose-6-phosphate 1-phosphotransferase | PPi + D-fructose-6-phosphate → Phosphate + H+ + D-fructose-1,6-bisphosphate | cytosol | 2.7.1.90 | - | -
rxn00554: CTP:D-fructose-6-phosphate 1-phosphotransferase | CTP + D-fructose-6-phosphate → CDP + D-fructose-1,6-bisphosphate | cytosol | 2.7.1.11 | - | -
rxn00411: CTP:pyruvate O2-phosphotransferase | Phosphoenolpyruvate + CDP → Pyruvate + CTP | cytosol | 2.7.1.40 | - | -
rxn00950: Cystathionine L-homocysteine-lyase (deaminating) | H2O + Cystathionine ⇌ NH3 + Pyruvate + Homocysteine | cytosol | 4.4.1.8 | - | -
rxn02185: 2-Acetolactate pyruvate-lyase (carboxylating) | TPP + ALCTT ⇌ Pyruvate + 2-Hydroxyethyl-ThPP | cytosol | 2.2.1.6 | - | -
rxn05938 | CoA + Pyruvate + Oxidizedferredoxin → CO2 + Acetyl-CoA + H+ + Reducedferredoxin | cytosol | 1.2.7.1 | - | -
rxn01133: Acetyl-CoA:maltose O-acetyltransferase | Acetyl-CoA + Maltose → CoA + Acetyl-maltose | cytosol | 2.3.1.79 | - | -
rxn01998: dTDP-4-acetamido-4,6-dideoxy-D-glucose:2-oxoglutarate | CoA + 2-Oxoglutarate + H+ + dTDP-4-acetamido-4,6-dideoxy-D-glucose ⇌ Acetyl-CoA + L-Glutamate + dTDP-4-oxo-6-deoxy-D-glucose | cytosol | 2.6.1.33 | - | -
rxn05291: KAS8 | 14 NADPH + Acetyl-CoA + 20 H+ + 7 Malonyl-CoA → 6 H2O + 14 NADP + 8 CoA + 7 CO2 + Palmitate | cytosol | 2.3.1.41 | - | -
rxn05744: b-ketoacyl synthetase (n-C14:0) | 12 NADPH + Acetyl-CoA + 17 H+ + 6 Malonyl-CoA → 5 H2O + 12 NADP + 7 CoA + 6 CO2 + Myristic acid | cytosol | 2.3.1.41 | - | -
rxn06190: Acyl-CoA:beta-D-galactoside 6-acetyltransferase | Acetyl-CoA + beta-D-Galactoside → CoA + 6-Acetyl-beta-D-galactoside | cytosol | 2.3.1.18 | - | -
rxn06660: Acetyl-CoA:2-deoxystreptamine-antibiotic N3'-acetyltransferase | Acetyl-CoA + 2-Deoxystreptamine antibiotic → CoA + N3'-Acetyl-2-deoxystreptamine antibiotic | cytosol | 2.3.1.81 | - | -
rxn06673: Acetyl-CoA:carbon-dioxide ligase (ADP-forming) | Acetyl-CoA + Carboxybiotin-carboxyl-carrier protein → Malonyl-CoA + Holo-[carboxylase] | cytosol | 6.4.1.2 | - | -
rxn05274: KAS1 | 10 NADPH + 14 H+ + 5 Malonyl-CoA + Isobutyryl-CoA → 4 H2O + 10 NADP + 6 CoA + 5 CO2 + fa1 | cytosol | 2.3.1.41 | - | -
rxn05247: FACOAL140(ISO) | ATP + CoA + H+ + fa1 → PPi + AMP + fa1coa | cytosol | 6.2.1.3 | - | -
rxn05269: G3POA_BS | Glycerol-3-phosphate + 0.1 Palmitoyl-CoA + 0.03 strcoa + 0.03 Myristoyl-CoA + 0.07 fa11coa + 0.17 fa12coa + 0.01 fa1coa + 0.2 fa3coa + 0.34 fa4coa + 0.05 fa6coa ⇌ CoA + 0.01 1ag3p_BS | cytosol | 2.3.1.15 | - | -
rxn10410: glycerol-3-phosphate O-acyltransferase | Glycerol-3-phosphate + 0.1 Palmitoyl-CoA + 0.03 strcoa + 0.03 Myristoyl-CoA + 0.07 Iso-C17:0 CoA + 0.17 Anteiso-C17:0 CoA + 0.01 Iso-C14:0 CoA + 0.2 Iso-C15:0 CoA + 0.34 Anteiso-C15:0 CoA + 0.05 Iso-C16:0 CoA ⇌ CoA + 0.01 1ag3p_BS | cytosol | 2.3.1.15 | - | -
rxn10207: isotetradecanoyl-glycerol-3-phosphate O-acyltransferase | Glycerol-3-phosphate + fa1coa → CoA + 1-isotetradecanoyl-sn-glycerol 3-phosphate | cytosol | 2.3.1.15 | - | -
rxn10216: isotetradecanoyl-1-acylglycerol-3-phosphate O-acyltransferase | fa1coa + 1-isotetradecanoyl-sn-glycerol 3-phosphate → CoA + 1,2-diisotetradecanoyl-sn-glycerol 3-phosphate | cytosol | 2.3.1.51 | - | -
rxn10222: isotetradecanoyl-phosphatidate cytidylyltransferase | CTP + 1,2-diisotetradecanoyl-sn-glycerol 3-phosphate ⇌ PPi + CDP-1,2-diisotetradecanoylglycerol | cytosol | 2.7.7.41 | - | -
rxn10261: isotetradecanoyl-CDPdiacylglycerol:sn-glycerol-3-phosphate 3-phosphatidyltransferase | Glycerol-3-phosphate + CDP-1,2-diisotetradecanoylglycerol → CMP + Diisotetradecanoylphosphatidylglycerophosphate | cytosol | 2.7.8.5 | - | -
rxn10404: fatty-acid--CoA ligase (Iso-C14:0) | ATP + CoA + H+ + fa1 → PPi + AMP + Iso-C14:0 CoA | cytosol | 6.2.1.3 | - | -
rxn05275: KAS11 | 12 NADPH + 17 H+ + 6 Malonyl-CoA + Isovaleryl-CoA → 5 H2O + 12 NADP + 7 CoA + 6 CO2 + fa11 | cytosol | 2.3.1.41 | - | -
rxn05252: FACOAL170(ISO) | ATP + CoA + H+ + fa11 → PPi + AMP + fa11coa | cytosol | 6.2.1.3 | - | -
rxn10205: isoheptadecanoyl-glycerol-3-phosphate O-acyltransferase | Glycerol-3-phosphate + fa11coa → CoA + 1-isoheptadecanoyl-sn-glycerol 3-phosphate | cytosol | 2.3.1.15 | - | -
rxn10214: isoheptadecanoyl-1-acylglycerol-3-phosphate O-acyltransferase | fa11coa + 1-isoheptadecanoyl-sn-glycerol 3-phosphate → CoA + 1,2-diisoheptadecanoyl-sn-glycerol 3-phosphate | cytosol | 2.3.1.51 | - | -
rxn10220: isoheptadecanoyl-phosphatidate cytidylyltransferase | CTP + 1,2-diisoheptadecanoyl-sn-glycerol 3-phosphate ⇌ PPi + CDP-1,2-diisoheptadecanoylglycerol | cytosol | 2.7.7.41 | - | -
rxn10259: isoheptadecanoyl-CDPdiacylglycerol:sn-glycerol-3-phosphate 3-phosphatidyltransferase | Glycerol-3-phosphate + CDP-1,2-diisoheptadecanoylglycerol → CMP + Diisoheptadecanoylphosphatidylglycerophosphate | cytosol | 2.7.8.5 | - | -
rxn10409: fatty-acid--CoA ligase (Iso-C17:0) | ATP + CoA + H+ + fa11 → PPi + AMP + Iso-C17:0 CoA | cytosol | 6.2.1.3 | - | -
rxn05276: KAS12 | 12 NADPH + 17 H+ + 6 Malonyl-CoA + 2-Methylbutyryl-CoA → 5 H2O + 12 NADP + 7 CoA + 6 CO2 + fa12 | cytosol | 2.3.1.41 | - | -
rxn05251: FACOAL170(anteiso) | ATP + CoA + H+ + fa12 → PPi + AMP + fa12coa | cytosol | 6.2.1.3 | - | -
rxn10206: anteisoheptadecanoyl-glycerol-3-phosphate O-acyltransferase | Glycerol-3-phosphate + fa12coa → CoA + 1-anteisoheptadecanoyl-sn-glycerol 3-phosphate | cytosol | 2.3.1.15 | - | -
rxn10215: anteisoheptadecanoyl-1-acylglycerol-3-phosphate O-acyltransferase | fa12coa + 1-anteisoheptadecanoyl-sn-glycerol 3-phosphate → CoA + 1,2-dianteisoheptadecanoyl-sn-glycerol 3-phosphate | cytosol | 2.3.1.51 | - | -
rxn10221: anteisoheptadecanoyl-phosphatidate cytidylyltransferase | CTP + 1,2-dianteisoheptadecanoyl-sn-glycerol 3-phosphate ⇌ PPi + CDP-1,2-dianteisoheptadecanoylglycerol | cytosol | 2.7.7.41 | - | -
rxn10260: anteisoheptadecanoyl-CDPdiacylglycerol:sn-glycerol-3-phosphate 3-phosphatidyltransferase | Glycerol-3-phosphate + CDP-1,2-dianteisoheptadecanoylglycerol → CMP + Dianteisoheptadecanoylphosphatidylglycerophosphate | cytosol | 2.7.8.5 | - | -
rxn10408: fatty-acid--CoA ligase (anteiso-C17:0) | ATP + CoA + H+ + fa12 → PPi + AMP + Anteiso-C17:0 CoA | cytosol | 6.2.1.3 | - | -
rxn05278: KAS3 | 10 NADPH + 14 H+ + 5 Malonyl-CoA + Isovaleryl-CoA → 4 H2O + 10 NADP + 6 CoA + 5 CO2 + fa3 | cytosol | 2.3.1.41 | - | -
rxn05249: FACOAL150(ISO) | ATP + CoA + H+ + fa3 → PPi + AMP + fa3coa | cytosol | 6.2.1.3 | - | -
rxn10208: isopentadecanoyl-glycerol-3-phosphate O-acyltransferase | Glycerol-3-phosphate + fa3coa → CoA + 1-isopentadecanoyl-sn-glycerol 3-phosphate | cytosol | 2.3.1.15 | - | -
rxn10217: isopentadecanoyl-1-acylglycerol-3-phosphate O-acyltransferase | fa3coa + 1-isopentadecanoyl-sn-glycerol 3-phosphate → CoA + 1,2-diisopentadecanoyl-sn-glycerol 3-phosphate | cytosol | 2.3.1.51 | - | -
rxn10223: isopentadecanoyl-phosphatidate cytidylyltransferase | CTP + 1,2-diisopentadecanoyl-sn-glycerol 3-phosphate ⇌ PPi + CDP-1,2-diisopentadecanoylglycerol | cytosol | 2.7.7.41 | - | -
rxn10262: isopentadecanoyl-CDPdiacylglycerol:sn-glycerol-3-phosphate 3-phosphatidyltransferase | Glycerol-3-phosphate + CDP-1,2-diisopentadecanoylglycerol → CMP + Diisopentadecanoylphosphatidylglycerophosphate | cytosol | 2.7.8.5 | - | -
rxn10406: fatty-acid--CoA ligase (Iso-C15:0) | ATP + CoA + H+ + fa3 → PPi + AMP + Iso-C15:0 CoA | cytosol | 6.2.1.3 | - | -
rxn05279: KAS4 | 10 NADPH + 14 H+ + 5 Malonyl-CoA + 2-Methylbutyryl-CoA → 4 H2O + 10 NADP + 6 CoA + 5 CO2 + fa4 | cytosol | 2.3.1.41 | - | -
rxn05248: FACOAL150(anteiso) | ATP + CoA + H+ + fa4 → PPi + AMP + fa4coa | cytosol | 6.2.1.3 | - | -
rxn10209: anteisopentadecanoyl-glycerol-3-phosphate O-acyltransferase | Glycerol-3-phosphate + fa4coa → CoA + 1-anteisopentadecanoyl-sn-glycerol 3-phosphate | cytosol | 2.3.1.15 | - | -
rxn10218: anteisopentadecanoyl-1-acylglycerol-3-phosphate O-acyltransferase | fa4coa + 1-anteisopentadecanoyl-sn-glycerol 3-phosphate → CoA + 1,2-dianteisopentadecanoyl-sn-glycerol 3-phosphate | cytosol | 2.3.1.51 | - | -
rxn10224: anteisopentadecanoyl-phosphatidate cytidylyltransferase | CTP + 1,2-dianteisopentadecanoyl-sn-glycerol 3-phosphate ⇌ PPi + CDP-1,2-dianteisopentadecanoylglycerol | cytosol | 2.7.7.41 | - | -
rxn10263: anteisopentadecanoyl-CDPdiacylglycerol:sn-glycerol-3-phosphate 3-phosphatidyltransferase | Glycerol-3-phosphate + CDP-1,2-dianteisopentadecanoylglycerol → CMP + Dianteisopentadecanoylphosphatidylglycerophosphate | cytosol | 2.7.8.5 | - | -
rxn10405: fatty-acid--CoA ligase (anteiso-C15:0) | ATP + CoA + H+ + fa4 → PPi + AMP + Anteiso-C15:0 CoA | cytosol | 6.2.1.3 | - | -
rxn05280: KAS6 | 12 NADPH + 17 H+ + 6 Malonyl-CoA + Isobutyryl-CoA → 5 H2O + 12 NADP + 7 CoA + 6 CO2 + fa6 | cytosol | 2.3.1.41 | - | -
rxn05250: FACOAL160(ISO) | ATP + CoA + H+ + fa6 → PPi + AMP + fa6coa | cytosol | 6.2.1.3 | - | -
rxn10210: isohexadecanoyl-glycerol-3-phosphate O-acyltransferase | Glycerol-3-phosphate + fa6coa → CoA + 1-isohexadecanoyl-sn-glycerol 3-phosphate | cytosol | 2.3.1.15 | - | -
rxn10219: isohexadecanoyl-1-acylglycerol-3-phosphate O-acyltransferase | fa6coa + 1-isohexadecanoyl-sn-glycerol 3-phosphate → CoA + 1,2-diisohexadecanoyl-sn-glycerol 3-phosphate | cytosol | 2.3.1.51 | - | -
rxn10225: isohexadecanoyl-phosphatidate cytidylyltransferase | CTP + 1,2-diisohexadecanoyl-sn-glycerol 3-phosphate ⇌ PPi + CDP-1,2-diisohexadecanoylglycerol | cytosol | 2.7.7.41 | - | -
rxn10264: isohexadecanoyl-CDPdiacylglycerol:sn-glycerol-3-phosphate 3-phosphatidyltransferase | Glycerol-3-phosphate + CDP-1,2-diisohexadecanoylglycerol → CMP + Diisohexadecanoylphosphatidylglycerophosphate | cytosol | 2.7.8.5 | - | -
rxn10407: fatty-acid--CoA ligase (Iso-C16:0) | ATP + CoA + H+ + fa6 → PPi + AMP + Iso-C16:0 CoA | cytosol | 6.2.1.3 | - | -
rxn09421: fatty acyl-CoA synthase (n-C8:0CoA), lumped reaction | 6 NADPH + Acetyl-CoA + 9 H+ + 3 Malonyl-CoA → 3 H2O + 6 NADP + 3 CoA + 3 CO2 + Octanoyl-CoA | cytosol | 2.3.1.86 | - | -
rxn09441: fatty acyl-CoA synthase (n-C10:0CoA) | 2 NADPH + 3 H+ + Malonyl-CoA + Octanoyl-CoA → H2O + 2 NADP + CoA + CO2 + Decanoyl-CoA | cytosol | 2.3.1.86 | - | -
rxn09438: fatty-acyl-CoA synthase (n-C12:0CoA) | 2 NADPH + 3 H+ + Malonyl-CoA + Decanoyl-CoA → H2O + 2 NADP + CoA + CO2 + Lauroyl-CoA | cytosol | 2.3.1.86 | - | -
rxn09435: fatty-acyl-CoA synthase (n-C14:0CoA) | 2 NADPH + 3 H+ + Malonyl-CoA + Lauroyl-CoA → H2O + 2 NADP + CoA + CO2 + Myristoyl-CoA | cytosol | 2.3.1.86 | - | -
rxn09431: fatty-acyl-CoA synthase (n-C16:0CoA) | 2 NADPH + 3 H+ + Malonyl-CoA + Myristoyl-CoA → H2O + 2 NADP + CoA + CO2 + Palmitoyl-CoA | cytosol | 2.3.1.86 | - | -
rxn09427: fatty-acyl-CoA synthase (n-C18:0CoA) | 2 NADPH + 3 H+ + Malonyl-CoA + Palmitoyl-CoA → H2O + 2 NADP + CoA + CO2 + strcoa | cytosol | 2.3.1.86 | - | -
rxn10213: stearoyl-1-acylglycerol-3-phosphate O-acyltransferase | strcoa + 1-octadecanoyl-sn-glycerol 3-phosphate → CoA + 1,2-dioctadecanoyl-sn-glycerol 3-phosphate | cytosol | 2.3.1.51 | - | -
rxn08311: CDP-diacylglycerol synthetase (n-C18:0) | CTP + 1,2-dioctadecanoyl-sn-glycerol 3-phosphate ⇌ PPi + CDP-1,2-dioctadecanoylglycerol | cytosol | 2.7.7.41 | - | -
rxn09113: Phosphatidylglycerol synthase (n-C18:0) | Glycerol-3-phosphate + CDP-1,2-dioctadecanoylglycerol ⇌ CMP + Phosphatidylglycerophosphate dioctadecanoyl | cytosol | 2.7.8.5 | - | -
rxn10202: palmitoyl-glycerol-3-phosphate O-acyltransferase | Glycerol-3-phosphate + Palmitoyl-CoA → CoA + 1-hexadecanoyl-sn-glycerol 3-phosphate | cytosol | 2.3.1.15 | - | -
rxn08086: 1-hexadecanoyl-sn-glycerol 3-phosphate O-acyltransferase (n-C16:0) | Palmitoyl-ACP + 1-hexadecanoyl-sn-glycerol 3-phosphate → ACP + 1,2-dihexadecanoyl-sn-glycerol 3-phosphate | cytosol | 2.3.1.51 | - | -
rxn08085: 1-tetradec-7-enoyl-sn-glycerol 3-phosphate O-acyltransferase (n-C14:1) | Tetradecenoyl-ACP + 1-tetradec-7-enoyl-sn-glycerol 3-phosphate ⇌ ACP + 1,2-ditetradec-7-enoyl-sn-glycerol 3-phosphate | cytosol | 2.3.1.51 | - | -
rxn08089: 1-octadec-7-enoyl-sn-glycerol 3-phosphate O-acyltransferase (n-C18:1) | Octadecenoyl-ACP + 1-octadec-11-enoyl-sn-glycerol 3-phosphate ⇌ ACP + 1,2-dioctadec-11-enoyl-sn-glycerol 3-phosphate | cytosol | 2.3.1.51 | - | -
rxn08548: glycerol-3-phosphate acyltransferase (C14:1) | Glycerol-3-phosphate + Tetradecenoyl-ACP ⇌ ACP + 1-tetradec-7-enoyl-sn-glycerol 3-phosphate | cytosol | 2.3.1.15 | - | -
rxn08552: glycerol-3-phosphate acyltransferase (C18:1) | Glycerol-3-phosphate + Octadecenoyl-ACP ⇌ ACP + 1-octadec-11-enoyl-sn-glycerol 3-phosphate | cytosol | 2.3.1.15 | - | -
rxn13666: b-ketoacyl synthetase (Iso-C13:0) | 6 NADPH + 9 H+ + 3 Malonyl-acyl-carrierprotein- + Iso-C7:0 ACP ⇌ 3 H2O + 6 NADP + 3 CO2 + 3 ACP + Iso-C13:0 ACP | cytosol | 2.3.1.41 | - | -
rxn13667: b-ketoacyl synthetase (Iso-C14:0) | 8 NADPH + 12 H+ + 4 Malonyl-acyl-carrierprotein- + Iso-C6:0 ACP ⇌ 4 H2O + 8 NADP + 4 CO2 + 4 ACP + Iso-C14:0 ACP | cytosol | 2.3.1.41 | - | -
rxn13668: b-ketoacyl synthetase (Iso-C15:0) | 8 NADPH + 12 H+ + 4 Malonyl-acyl-carrierprotein- + Iso-C7:0 ACP ⇌ 4 H2O + 8 NADP + 4 CO2 + 4 ACP + iso-C15:0 ACP | cytosol | 2.3.1.41 | - | -
rxn13669: b-ketoacyl synthetase (C15:0) | 10 NADPH + 15 H+ + 5 Malonyl-acyl-carrierprotein- + Fatty Acid (n-C5:0 ACP) ⇌ 5 H2O + 10 NADP + 5 CO2 + 5 ACP + pentadecanoyl-ACP (n-C15:0ACP) | cytosol | 2.3.1.41 | - | -
rxn13671: b-ketoacyl synthetase (Iso-C16:0) | 10 NADPH + 15 H+ + 5 Malonyl-acyl-carrierprotein- + Iso-C6:0 ACP ⇌ 5 H2O + 10 NADP + 5 CO2 + 5 ACP + Iso-C16:0 ACP | cytosol | 2.3.1.41 | - | -
rxn13672: b-ketoacyl synthetase (Iso-C17:0) | 10 NADPH + 15 H+ + 5 Malonyl-acyl-carrierprotein- + Iso-C7:0 ACP ⇌ 5 H2O + 10 NADP + 5 CO2 + 5 ACP + Iso-C17:0 ACP | cytosol | 2.3.1.41 | - | -
rxn13673: b-ketoacyl synthetase (C17:0) | 12 NADPH + 18 H+ + 6 Malonyl-acyl-carrierprotein- + Fatty Acid (n-C5:0 ACP) ⇌ 6 H2O + 12 NADP + 6 CO2 + 6 ACP + heptadecanoyl-ACP (n-C17:0ACP) | cytosol | 2.3.1.41 | - | -
rxn08802: Lysophospholipase L1 (2-acylglycerophosphotidate, n-C18:1) (periplasm) | H2O + 1-octadec-11-enoyl-sn-glycerol 3-phosphate → H+ + Glycerol-3-phosphate + octadecenoate | cytosol | 3.1.1.5 | - | -
rxn08546: glycerol-3-phosphate acyltransferase (C12:0) | Glycerol-3-phosphate + Dodecanoyl-ACP → ACP + 1-dodecanoyl-sn-glycerol 3-phosphate | cytosol | 2.3.1.15 | - | -
rxn08083: 1-tetradecanoyl-sn-glycerol 3-phosphate O-acyltransferase (n-C12:0) | Dodecanoyl-ACP + 1-dodecanoyl-sn-glycerol 3-phosphate → ACP + 1,2-didodecanoyl-sn-glycerol 3-phosphate | cytosol | 2.3.1.51 | - | -
rxn08306: CDP-diacylglycerol synthetase (n-C12:0) | CTP + 1,2-didodecanoyl-sn-glycerol 3-phosphate ⇌ PPi + CDP-1,2-didodecanoylglycerol | cytosol | 2.7.7.41 | - | -
rxn09108: Phosphatidylglycerol synthase (n-C12:0) | Glycerol-3-phosphate + CDP-1,2-didodecanoylglycerol ⇌ CMP + Phosphatidylglycerophosphate didodecanoyl | cytosol | 2.7.8.5 | - | -
rxn08796: Lysophospholipase L1 (2-acylglycerophosphotidate, n-C12:0) (periplasm) | H2O + 1-dodecanoyl-sn-glycerol 3-phosphate → H+ + Glycerol-3-phosphate + ddca | cytosol | 3.1.1.5 | - | -
rxn08547: glycerol-3-phosphate acyltransferase (C14:0) | Glycerol-3-phosphate + Myristoyl-ACP → ACP + 1-tetradecanoyl-sn-glycerol 3-phosphate | cytosol | 2.3.1.15 | - | -
rxn08084: 1-tetradecanoyl-sn-glycerol 3-phosphate O-acyltransferase (n-C14:0) | Myristoyl-ACP + 1-tetradecanoyl-sn-glycerol 3-phosphate → ACP + 1,2-ditetradecanoyl-sn-glycerol 3-phosphate | cytosol | 2.3.1.51 | - | -
rxn08307: CDP-diacylglycerol synthetase (n-C14:0) | CTP + 1,2-ditetradecanoyl-sn-glycerol 3-phosphate ⇌ PPi + CDP-1,2-ditetradecanoylglycerol | cytosol | 2.7.7.41 | - | -
rxn09109: Phosphatidylglycerol synthase (n-C14:0) | Glycerol-3-phosphate + CDP-1,2-ditetradecanoylglycerol ⇌ CMP + Phosphatidylglycerophosphate ditetradecanoyl | cytosol | 2.7.8.5 | - | -
rxn08797: Lysophospholipase L1 (2-acylglycerophosphotidate, n-C14:0) (periplasm) | H2O + 1-tetradecanoyl-sn-glycerol 3-phosphate → H+ + Glycerol-3-phosphate + Myristic acid | cytosol | 3.1.1.5 | - | -
rxn08549: glycerol-3-phosphate acyltransferase (C16:0) | Glycerol-3-phosphate + Palmitoyl-ACP → ACP + 1-hexadecanoyl-sn-glycerol 3-phosphate | cytosol | 2.3.1.15 | - | -
rxn08799: Lysophospholipase L1 (2-acylglycerophosphotidate, n-C16:0) (periplasm) | H2O + 1-hexadecanoyl-sn-glycerol 3-phosphate → H+ + Glycerol-3-phosphate + Palmitate | cytosol | 3.1.1.5 | - | -
rxn08550: glycerol-3-phosphate acyltransferase (C16:1) | Glycerol-3-phosphate + Hexadecenoyl-ACP → ACP + 1-hexadec-9-enoyl-sn-glycerol 3-phosphate | cytosol | 2.3.1.15 | - | -
rxn08087: 1-hexadec-7-enoyl-sn-glycerol 3-phosphate O-acyltransferase (n-C16:1) | Hexadecenoyl-ACP + 1-hexadec-9-enoyl-sn-glycerol 3-phosphate → ACP + 1,2-dihexadec-9-enoyl-sn-glycerol 3-phosphate | cytosol | 2.3.1.51 | - | -
rxn08310: CDP-diacylglycerol synthetase (n-C16:1) | CTP + 1,2-dihexadec-9-enoyl-sn-glycerol 3-phosphate ⇌ PPi + CDP-1,2-dihexadec-9-enoylglycerol | cytosol | 2.7.7.41 | - | -
rxn09112: Phosphatidylglycerol synthase (n-C16:1) | Glycerol-3-phosphate + CDP-1,2-dihexadec-9-enoylglycerol ⇌ CMP + Phosphatidylglycerophosphate dihexadec-9-enoyl | cytosol | 2.7.8.5 | - | -
rxn08800: Lysophospholipase L1 (2-acylglycerophosphotidate, n-C16:1) (periplasm) | H2O + 1-hexadec-9-enoyl-sn-glycerol 3-phosphate → H+ + Glycerol-3-phosphate + hexadecenoate | cytosol | 3.1.1.5 | - | -
rxn08551: glycerol-3-phosphate acyltransferase (C18:0) | Glycerol-3-phosphate + Octadecanoyl-ACP → ACP + 1-octadecanoyl-sn-glycerol 3-phosphate | cytosol | 2.3.1.15 | - | -
rxn08088: 1-octadecanoyl-sn-glycerol 3-phosphate O-acyltransferase (n-C18:0) | Octadecanoyl-ACP + 1-octadecanoyl-sn-glycerol 3-phosphate → ACP + 1,2-dioctadecanoyl-sn-glycerol 3-phosphate | cytosol | 2.3.1.51 | - | -
rxn08801: Lysophospholipase L1 (2-acylglycerophosphotidate, n-C18:0) (periplasm) | H2O + 1-octadecanoyl-sn-glycerol 3-phosphate → H+ + Glycerol-3-phosphate + ocdca | cytosol | 3.1.1.5 | - | -
rxn09110: Phosphatidylglycerol synthase (n-C14:1) | Glycerol-3-phosphate + CDP-1,2-ditetradec-7-enoylglycerol ⇌ CMP + Phosphatidylglycerophosphate ditetradec-7-enoyl | cytosol | 2.7.8.5 | - | -
rxn09111: Phosphatidylglycerol synthase (n-C16:0) | Glycerol-3-phosphate + CDP-1,2-dihexadecanoylglycerol → CMP + Phosphatidylglycerophosphate dihexadecanoyl | cytosol | 2.7.8.5 | - | -
rxn09114: Phosphatidylglycerol synthase (n-C18:1) | Glycerol-3-phosphate + CDP-1,2-dioctadec-11-enoylglycerol ⇌ CMP + Phosphatidylglycerophosphate dioctadec-11-enoyl | cytosol | 2.7.8.5 | - | -
rxn10203: myristoyl-glycerol-3-phosphate O-acyltransferase | Glycerol-3-phosphate + Myristoyl-CoA → CoA + 1-tetradecanoyl-sn-glycerol 3-phosphate | cytosol | 2.3.1.15 | - | -
rxn10212: myristoyl-1-acylglycerol-3-phosphate O-acyltransferase | Myristoyl-CoA + 1-tetradecanoyl-sn-glycerol 3-phosphate → CoA + 1,2-ditetradecanoyl-sn-glycerol 3-phosphate | cytosol | 2.3.1.51 | - | -
rxn08454: fatty-acid-CoA ligase (octadecanoate transport via vectoral Co-A coupling) | ATP + CoA + H+ + ocdca → PPi + AMP + strcoa | cytosol | 6.2.1.3 | - | -
rxn08453: fatty-acid-CoA ligase (hexadecenoate transport via vectoral Co-A coupling) | ATP + CoA + H+ + hexadecenoate → PPi + AMP + Hexadecenoyl-CoA | cytosol | 6.2.1.3 | - | -
rxn10211: palmitoyl-1-acylglycerol-3-phosphate O-acyltransferase | Palmitoyl-CoA + 1-hexadecanoyl-sn-glycerol 3-phosphate → CoA + 1,2-dihexadecanoyl-sn-glycerol 3-phosphate | cytosol | 2.3.1.51 | - | -
rxn08309: CDP-diacylglycerol synthetase (n-C16:0) | CTP + 1,2-dihexadecanoyl-sn-glycerol 3-phosphate ⇌ PPi + CDP-1,2-dihexadecanoylglycerol | cytosol | 2.7.7.41 | - | -
rxn08449: fatty-acid-CoA ligase (dodecanoate transport via vectoral Co-A coupling) | ATP + CoA + H+ + ddca → PPi + AMP + Lauroyl-CoA | cytosol | 6.2.1.3 | - | -
rxn08455: fatty-acid-CoA ligase (octadecenoate transport via vectoral Co-A coupling) | ATP + CoA + H+ + octadecenoate → PPi + AMP + Octadecenoyl-CoA | cytosol | 6.2.1.3 | - | -
rxn08798: Lysophospholipase L1 (2-acylglycerophosphotidate, n-C14:1) (periplasm) | H2O + 1-tetradec-7-enoyl-sn-glycerol 3-phosphate → H+ + Glycerol-3-phosphate + tetradecenoate | cytosol | 3.1.1.5 | - | -
rxn08451: fatty-acid-CoA ligase (tetradecenoate transport via vectoral Co-A coupling) | ATP + CoA + H+ + tetradecenoate → PPi + AMP + Tetradecenoyl-CoA | cytosol | 6.2.1.3 | - | -
rxn08312: CDP-diacylglycerol synthetase (n-C18:1) | CTP + 1,2-dioctadec-11-enoyl-sn-glycerol 3-phosphate ⇌ PPi + CDP-1,2-dioctadec-11-enoylglycerol | cytosol | 2.7.7.41 | - | -
rxn08308: CDP-diacylglycerol synthetase (n-C14:1) | CTP + 1,2-ditetradec-7-enoyl-sn-glycerol 3-phosphate ⇌ PPi + CDP-1,2-ditetradec-7-enoylglycerol | cytosol | 2.7.7.41 | - | -
rxn10026: b-ketoacyl synthetase (Anteiso-C17:1) | 11 NADPH + 16 H+ + 6 Malonyl-CoA + 2-Methylbutyryl-CoA ⇌ 5 H2O + 11 NADP + 7 CoA + 6 CO2 + Fatty acid (Anteiso-C17:1) | cytosol | 2.3.1.41 | - | -
rxn10020: fatty-acid--CoA ligase (anteiso-C17:1) | ATP + CoA + Fatty acid (Anteiso-C17:1) → PPi + AMP + Anteiso-C17:1 CoA | cytosol | 6.2.1.3 | - | -
rxn10029: b-ketoacyl synthetase (n-C18:0) | 16 NADPH + Acetyl-CoA + 23 H+ + 8 Malonyl-CoA → 7 H2O + 16 NADP + 9 CoA + 8 CO2 + ocdca | cytosol | 2.3.1.41 | - | -
rxn10030: b-ketoacyl synthetase (n-C18:1) | 15 NADPH + Acetyl-CoA + 22 H+ + 8 Malonyl-CoA → 7 H2O + 15 NADP + 9 CoA + 8 CO2 + octadecenoate | cytosol | 2.3.1.41 | - | -
rxn10034: b-ketoacyl synthetase (Iso-C16:1) | 11 NADPH + 16 H+ + 6 Malonyl-CoA + Isobutyryl-CoA ⇌ 5 H2O + 11 NADP + 7 CoA + 6 CO2 + Fatty acid (Iso-C16:1) | cytosol | 2.3.1.41 | - | -
rxn10019: fatty-acid--CoA ligase (Iso-C16:1) | ATP + CoA + Fatty acid (Iso-C16:1) → PPi + AMP + Iso-C16:1 CoA | cytosol | 6.2.1.3 | - | -
rxn10036: b-ketoacyl synthetase (n-C16:1) | 13 NADPH + Acetyl-CoA + 19 H+ + 7 Malonyl-CoA → 6 H2O + 13 NADP + 8 CoA + 7 CO2 + hexadecenoate | cytosol | 2.3.1.41 | - | -
rxn10038: b-ketoacyl synthetase (Iso-C17:1) | 11 NADPH + 16 H+ + 6 Malonyl-CoA + Isovaleryl-CoA ⇌ 5 H2O + 11 NADP + 7 CoA + 6 CO2 + Fatty acid (Iso-C17:1) | cytosol | 2.3.1.41 | - | -
rxn10021: fatty-acid--CoA ligase (Iso-C17:1) | ATP + CoA + Fatty acid (Iso-C17:1) → PPi + AMP + Iso-C17:1 CoA | cytosol | 6.2.1.3 | - | -
Biomass_Bacteria | 54.613 H2O + 59.98 ATP + 0.001787 NAD + 4.5e-05 NADH + 0.000335 NADPH + 0.000112 NADP + 0.000168 CoA + 0.01128 NH3 + 0.000223 FAD + 0.000223 Pyridoxal phosphate + 0.000223 S-Adenosyl-L-methionine + 0.000279 Acetyl-CoA + 0.2557 L-Glutamate + 0.000223 Heme + 0.003008 Mn2+ + 0.5953 Glycine + 0.003008 Zn2+ + 0.4991 L-Alanine + 0.2091 GTP + 0.3334 L-Lysine + 0.2342 L-Aspartate + 0.000223 GSH + 0.00376 Sulfate + 0.2874 L-Arginine + 0.1298 CTP + 0.2557 L-Glutamine + 0.2097 L-Serine + 0.000223 TPP + 0.003008 Cu2+ + 0.1493 L-Methionine + 0.1401 UTP + 0.004512 Ca2+ + 0.05523 L-Tryptophan + 0.18 L-Phenylalanine + 0.134 L-Tyrosine + 3.1e-05 Malonyl-CoA + 9.8e-05 Succinyl-CoA + 0.08899 L-Cysteine + 0.000223 Tetrahydrofolate + 0.004512 Cl- + 0.4378 L-Leucine + 0.02481 dATP + 0.03327 Putrescine + 0.0921 L-Histidine + 0.000223 5-10-Methylenetetrahydrofolate + 0.2148 L-Proline + 0.2342 L-Asparagine + 0.003008 Co2+ + 0.4119 L-Valine + 0.2465 L-Threonine + 0.000223 10-Formyltetrahydrofolate + 0.000223 Chorismate + 0.000223 Riboflavin + 0.02561 dGTP + 0.007519 Mg + 0.006744 Spermidine + 0.2823 L-Isoleucine + 0.000223 5-Methyltetrahydrofolate + 0.02561 dCTP + 0.02481 TTP + 0.000223 Siroheme + 5.5e-05 Bactoprenyl diphosphate + 0.006767 Fe2+ + 0.006767 fe3 + 0.001345 two linked disacharide tripeptide murein units (uncrosslinked, middle of chain) + 0.000605 two disacharide linked murein units, tripeptide crosslinked tetrapeptide (A2pm->D-ala) (middle of chain) + 0.005381 two linked disacharide tetrapeptide murein units (uncrosslinked, middle of chain) + 0.005448 two disacharide linked murein units, tetrapeptide corsslinked tetrapeptide (A2pm->D-ala) (middle of chain) + 0.000673 three disacharide linked murein units (tetrapeptide crosslinked tetrapeptide (A2pm->D-ala) & tetrapeptide corsslinked tetrapeptide (A2pm->D-ala)) (middle of chain) → 59.81 ADP + 58.8062 Phosphate + 0.7498 PPi + 59.81 H+ + Biomass | cytosol | - | - | -
rxn06672: biotin-carboxyl-carrier-protein:carbon-dioxide ligase (ADP-forming) | ATP + H2CO3 + Holo-[carboxylase] ⇌ ADP + Phosphate + H+ + Carboxybiotin-carboxyl-carrier protein | cytosol | 6.3.4.14 | - | -
rxn08607: D-glucose O-acetyltransferase | Acetyl-CoA + D-Glucose → CoA + 6-Acetyl-D-glucose | cytosol | 2.3.1.79 | - | -
rxn10434: alpha-ketoglutarate:CoA ligase | Acetyl-CoA + 2-Oxoglutarate → CoA + H+ + trans-homoaconitate | cytosol | 4.1.3.- | - | -
rxn14279: acetyl-CoA:phosphinothricin N-acetyltransferase | Acetyl-CoA + Phosphinothricin ⇌ CoA + N-Acetylphinothricin | cytosol | 2.3.1.183 | - | -
rxn01210: 10-Formyltetrahydrofolate:L-glutamate ligase (ADP-forming) | ATP + L-Glutamate + 10-Formyltetrahydrofolate → ADP + Phosphate + H+ + 10-Formyl-THF-L-glutamate | cytosol | 6.3.2.12, 6.3.2.17 | - | -
rxn06882: 10-Formyltetrahydrofolyl L-glutamate:L-glutamate gamma-ligase | ATP + L-Glutamate + 10-Formyl-THF-L-glutamate → ADP + Phosphate + H+ + 10-Formyl-THF-polyglutamate | cytosol | 6.3.2.17 | - | -